DTDP-L-rhamnose biosynthesis in Amphiplicatus metriothermophilus

Class: Carbohydrate biosynthesis. Proteins placed by automatic annotation (unreviewed entries).

Member: dTDP-4-dehydrorhamnose 3,5-epimerase (EC 5.1.3.13). Genes: SAMN06297382_0770 (A0A239PLQ2)
  dTDP-4-dehydro-6-deoxy-alpha-D-glucose = dTDP-4-dehydro-beta-L-rhamnose [RHEA:16969]
Member: dTDP-4-dehydrorhamnose reductase (EC 1.1.1.133). Genes: SAMN06297382_0948 (A0A239PKW9)
  dTDP-beta-L-rhamnose + NADP(+) = dTDP-4-dehydro-beta-L-rhamnose + NADPH + H(+) [RHEA:21796]
